Pathway: Folate biosynthesis - Billgrantia diversa
KEGG pathway hamc00790
Organism: Billgrantia diversa (Prokaryotes > Bacteria > other Gammaproteobacteria > Billgrantia)
Derived from the reference map by orthology, which does not show that the pathway is active here.
Class: Metabolism > Metabolism of cofactors and vitamins

[Tetrahydrofolate biosynthesis, GTP => THF (module M00126, complete in this genome)]
1) GTP => Formamidopyrimidine nucleoside triphosphate. GTP + H2O <=> Formamidopyrimidine nucleoside triphosphate (R00428, EC 3.5.4.16). Catalysed by GTP cyclohydrolase IA: folE (HNO52_13115).
2) Formamidopyrimidine nucleoside triphosphate => 2,5-Diaminopyrimidine nucleoside triphosphate. Formamidopyrimidine nucleoside triphosphate + H2O <=> 2,5-Diaminopyrimidine nucleoside triphosphate + Formate (R05046, EC 3.5.4.16). Catalysed by GTP cyclohydrolase IA: folE.
3) 2,5-Diaminopyrimidine nucleoside triphosphate <=> 2,5-Diamino-6-(5'-triphosphoryl-3',4'-trihydroxy-2'-oxopentyl)-amino-4-oxopyrimidine (R05048, EC 3.5.4.16). Catalysed by GTP cyclohydrolase IA: folE.
4) 2,5-Diamino-6-(5'-triphosphoryl-3',4'-trihydroxy-2'-oxopentyl)-amino-4-oxopyrimidine => 7,8-Dihydroneopterin 3'-triphosphate. 7,8-Dihydroneopterin 3'-triphosphate + H2O <=> 2,5-Diamino-6-(5'-triphosphoryl-3',4'-trihydroxy-2'-oxopentyl)-amino-4-oxopyrimidine (R04639, EC 3.5.4.16). Catalysed by GTP cyclohydrolase IA: folE.
5) 7,8-Dihydroneopterin 3'-triphosphate => Dihydroneopterin phosphate. Reaction R04638. No gene is listed for this step.
6) Dihydroneopterin phosphate => 7,8-Dihydroneopterin. Reaction R04621. No gene is listed for this step.
  Alternative to steps 5-6: 7,8-Dihydroneopterin 3'-triphosphate => 7,8-Dihydroneopterin. 7,8-Dihydroneopterin 3'-triphosphate + 3 H2O <=> 7,8-Dihydroneopterin + 3 Orthophosphate (R04620, EC 3.1.3.1). Catalysed by alkaline phosphatase D: HNO52_01410.
7) 7,8-Dihydroneopterin => 6-(Hydroxymethyl)-7,8-dihydropterin. 7,8-Dihydroneopterin <=> Glycolaldehyde + 6-(Hydroxymethyl)-7,8-dihydropterin (R03504, EC 4.1.2.25). Catalysed by 7,8-dihydroneopterin aldolase/epimerase/oxygenase: folB (HNO52_04760).
8) 6-(Hydroxymethyl)-7,8-dihydropterin => 6-Hydroxymethyl-7,8-dihydropterin diphosphate. ATP + 6-(Hydroxymethyl)-7,8-dihydropterin <=> AMP + 6-Hydroxymethyl-7,8-dihydropterin diphosphate (R03503, EC 2.7.6.3). Catalysed by 2-amino-4-hydroxy-6-hydroxymethyldihydropteridine diphosphokinase: folK (HNO52_04755), folK (HNO52_19555).
9) From the product of step 7: 6-(Hydroxymethyl)-7,8-dihydropterin => Dihydropteroate. 6-(Hydroxymethyl)-7,8-dihydropterin + 4-Aminobenzoate <=> Dihydropteroate + H2O (R03066, EC 2.5.1.15). Catalysed by dihydropteroate synthase: folP (HNO52_19640).
10) From the product of step 8: 6-Hydroxymethyl-7,8-dihydropterin diphosphate => Dihydropteroate. 6-Hydroxymethyl-7,8-dihydropterin diphosphate + 4-Aminobenzoate <=> Diphosphate + Dihydropteroate (R03067, EC 2.5.1.15). Catalysed by dihydropteroate synthase: folP.
11) Dihydropteroate => Dihydrofolate. ATP + Dihydropteroate + L-Glutamate <=> ADP + Orthophosphate + Dihydrofolate (R02237, EC 6.3.2.12, 6.3.2.17). Catalysed by dihydrofolate synthase / folylpolyglutamate synthase: folC (HNO52_12620).
12) Dihydrofolate <=> Tetrahydrofolate. Tetrahydrofolate + NAD+ <=> Dihydrofolate + NADH + H+ (R00936, EC 1.5.1.3). Catalysed by dihydrofolate reductase: HNO52_14965; dihydromonapterin reductase / dihydrofolate reductase: folM (HNO52_02685). Alternatively: Tetrahydrofolate + NADP+ <=> Dihydrofolate + NADPH + H+ (R00939, EC 1.5.1.3). Catalysed by dihydrofolate reductase: HNO52_14965; dihydromonapterin reductase / dihydrofolate reductase: folM.

[Molybdenum cofactor biosynthesis, GTP => molybdenum cofactor (module M00880, complete in this genome)]
1) GTP => (8S)-3',8-Cyclo-7,8-dihydroguanosine 5'-triphosphate. GTP + S-Adenosyl-L-methionine + Reduced acceptor <=> (8S)-3',8-Cyclo-7,8-dihydroguanosine 5'-triphosphate + 5'-Deoxyadenosine + L-Methionine + Acceptor (R09394, EC 4.1.99.22). Catalysed by GTP 3',8-cyclase: moaA (HNO52_01065), moaA (HNO52_09265).
2) (8S)-3',8-Cyclo-7,8-dihydroguanosine 5'-triphosphate => Precursor Z. (8S)-3',8-Cyclo-7,8-dihydroguanosine 5'-triphosphate + H2O <=> Precursor Z + Diphosphate (R11372, EC 4.6.1.17). Catalysed by cyclic pyranopterin monophosphate synthase: moaC (HNO52_09255).
3) Precursor Z => Molybdopterin. Precursor Z + 2 Thiocarboxy-[sulfur-carrier protein] <=> Molybdopterin + 2 Sulfur-carrier protein (R09395, EC 2.8.1.12). Catalysed by molybdopterin synthase catalytic subunit: moaE (HNO52_09260).
4) Molybdopterin => Adenylated molybdopterin. ATP + Molybdopterin <=> Diphosphate + Adenylated molybdopterin (R09726, EC 2.7.7.75). Catalysed by molybdopterin adenylyltransferase: moaB (HNO52_01045), moaB (HNO52_10250).
5) Adenylated molybdopterin => Molybdoenzyme molybdenum cofactor. Adenylated molybdopterin + Molybdate <=> Molybdoenzyme molybdenum cofactor + AMP + H2O (R09735, EC 2.10.1.1). Catalysed by molybdopterin molybdotransferase: HNO52_01050, HNO52_10245.

[PreQ1 biosynthesis, GTP => 7-Aminomethyl-7-deazaguanine (module M00988, partly present)]
1) GTP => Formamidopyrimidine nucleoside triphosphate. Reaction R00428 (folE), as in step 1 of module M00126.
2) Formamidopyrimidine nucleoside triphosphate => 2,5-Diaminopyrimidine nucleoside triphosphate. Reaction R05046 (folE), as in step 2 of module M00126.
3) 2,5-Diaminopyrimidine nucleoside triphosphate => 2,5-Diamino-6-(5'-triphosphoryl-3',4'-trihydroxy-2'-oxopentyl)-amino-4-oxopyrimidine. Reaction R05048 (folE), as in step 3 of module M00126.
4) 2,5-Diamino-6-(5'-triphosphoryl-3',4'-trihydroxy-2'-oxopentyl)-amino-4-oxopyrimidine => 7,8-Dihydroneopterin 3'-triphosphate. Reaction R04639 (folE), as in step 4 of module M00126.
5) 7,8-Dihydroneopterin 3'-triphosphate => 6-Carboxy-5,6,7,8-tetrahydropterin. Reaction R09959. No gene is listed for this step.
6) 6-Carboxy-5,6,7,8-tetrahydropterin => 7-Carboxy-7-carbaguanine. 6-Carboxy-5,6,7,8-tetrahydropterin <=> 7-Carboxy-7-carbaguanine + Ammonia (R10002, EC 4.3.99.3). Catalysed by 7-carboxy-7-deazaguanine synthase: queE (HNO52_09470).
7) 7-Carboxy-7-carbaguanine => 7-Cyano-7-carbaguanine. 2 ATP + Ammonia + 7-Carboxy-7-carbaguanine <=> 2 AMP + 2 Diphosphate + 7-Cyano-7-carbaguanine (R09978, EC 6.3.4.20). Catalysed by 7-cyano-7-deazaguanine synthase: queC (HNO52_09475).
8) 7-Cyano-7-carbaguanine => 7-Aminomethyl-7-carbaguanine. 7-Aminomethyl-7-carbaguanine + 2 NADP+ <=> 7-Cyano-7-carbaguanine + 2 NADPH + 2 H+ (R07605, EC 1.7.1.13). Catalysed by 7-cyano-7-deazaguanine reductase: queF (HNO52_07120).

[Further reactions]
  GTP => 2,5-Diamino-6-(5-phospho-D-ribosylamino)pyrimidin-4(3H)-one. GTP + 4 H2O <=> Formate + 2,5-Diamino-6-(5-phospho-D-ribosylamino)pyrimidin-4(3H)-one + 2 Orthophosphate (R00425, EC 3.5.4.25). Catalysed by GTP cyclohydrolase II: ribA (HNO52_00545); 3,4-dihydroxy 2-butanone 4-phosphate synthase / GTP cyclohydrolase II: ribB (HNO52_15215).
  7,8-Dihydroneopterin 3'-triphosphate <=> 7,8-Dihydromonapterin 3'-triphosphate (R11082, EC 5.1.99.7). Catalysed by D-erythro-7,8-dihydroneopterin triphosphate epimerase: folX (HNO52_13110).
  7,8-Dihydroneopterin => 7,8-Dihydroxanthopterin. 7,8-Dihydroneopterin + Oxygen <=> 7,8-Dihydroxanthopterin + Formate + Glycolaldehyde (R11037, EC 1.13.11.81). Catalysed by 7,8-dihydroneopterin aldolase/epimerase/oxygenase: folB.
  7,8-Dihydroneopterin <=> 7,8-Dihydromonapterin (R11073, EC 5.1.99.8). Catalysed by 7,8-dihydroneopterin aldolase/epimerase/oxygenase: folB.
  7,8-Dihydromonapterin => 5,6,7,8-Tetrahydromonapterin. 5,6,7,8-Tetrahydromonapterin + NADP+ <=> 7,8-Dihydromonapterin + NADPH + H+ (R11019, EC 1.5.1.50). Catalysed by dihydromonapterin reductase / dihydrofolate reductase: folM.
  Dihydrofolate <=> Folate. Dihydrofolate + NAD+ <=> Folate + NADH + H+ (R02235, EC 1.5.1.3). Catalysed by dihydrofolate reductase: HNO52_14965.
  Folate => Tetrahydrofolate. Tetrahydrofolate + 2 NAD+ <=> Folate + 2 NADH + 2 H+ (R00937, EC 1.5.1.3). Catalysed by dihydrofolate reductase: HNO52_14965.
  Tetrahydrofolate <=> THF-L-glutamate. ATP + Tetrahydrofolate + L-Glutamate <=> ADP + Orthophosphate + THF-L-glutamate (R00942, EC 6.3.2.17). Catalysed by dihydrofolate synthase / folylpolyglutamate synthase: folC.
  Folate => Tetrahydrofolate. Tetrahydrofolate + 2 NADP+ <=> Folate + 2 NADPH + 2 H+ (R00940, EC 1.5.1.3). Catalysed by dihydrofolate reductase: HNO52_14965.
  Dihydrofolate <=> Folate. Dihydrofolate + NADP+ <=> Folate + NADPH + H+ (R02236, EC 1.5.1.3). Catalysed by dihydrofolate reductase: HNO52_14965.
  Tetrahydrobiopterin => 4a-Hydroxytetrahydrobiopterin. L-Phenylalanine + Tetrahydrobiopterin + Oxygen <=> L-Tyrosine + 4a-Hydroxytetrahydrobiopterin (R07211, EC 1.14.16.1). Catalysed by phenylalanine-4-hydroxylase: HNO52_08960.
  4a-Hydroxytetrahydrobiopterin => Dihydrobiopterin. 4a-Hydroxytetrahydrobiopterin <=> Dihydrobiopterin + H2O (R04734, EC 4.2.1.96). Catalysed by 4a-hydroxytetrahydrobiopterin dehydratase: HNO52_08955.
  7,8-Dihydrobiopterin => Tetrahydrobiopterin. Tetrahydrobiopterin + NADP+ <=> 7,8-Dihydrobiopterin + NADPH + H+ (R11765, EC 1.5.1.3). Catalysed by dihydrofolate reductase: HNO52_14965.
  Molybdoenzyme molybdenum cofactor => Guanylyl molybdenum cofactor. Molybdoenzyme molybdenum cofactor + GTP <=> Guanylyl molybdenum cofactor + Diphosphate (R11581, EC 2.7.7.77). Catalysed by molybdenum cofactor guanylyltransferase: mobA (HNO52_09245).
  Molybdoenzyme molybdenum cofactor => Cytidylyl molybdenum cofactor. Molybdoenzyme molybdenum cofactor + CTP <=> Cytidylyl molybdenum cofactor + Diphosphate (R11582, EC 2.7.7.76). Catalysed by molybdenum cofactor cytidylyltransferase: HNO52_05140, HNO52_08240.
  Chorismate => 4-Amino-4-deoxychorismate. Chorismate + L-Glutamine <=> 4-Amino-4-deoxychorismate + L-Glutamate (R01716, EC 2.6.1.85). Catalysed by para-aminobenzoate synthetase component I: pabB (HNO52_14300).
  4-Amino-4-deoxychorismate => 4-Aminobenzoate. 4-Amino-4-deoxychorismate <=> 4-Aminobenzoate + Pyruvate (R05553, EC 4.1.3.38). Catalysed by 4-amino-4-deoxychorismate lyase: pabC (HNO52_07830).
  THF-polyglutamate <=> THF-polyglutamate. ATP + THF-polyglutamate(n) + L-Glutamate <=> ADP + Orthophosphate + THF-polyglutamate(n+1) (R04241, EC 6.3.2.17). Catalysed by dihydrofolate synthase / folylpolyglutamate synthase: folC.

[Modules complete in this genome]
  Tetrahydrofolate biosynthesis, GTP => THF (M00126)
  Molybdenum cofactor biosynthesis, GTP => molybdenum cofactor (M00880)
